Pathway: Vancomycin resistance - Luteitalea sp. TBR-22
KEGG pathway lub01502
Organism: Luteitalea sp. TBR-22 (Prokaryotes > Bacteria > Acidobacteriota > Luteitalea)
Genes are placed on KEGG's reference pathway by orthology. The organism may not use every step.
Class: Human Diseases > Drug resistance: antimicrobial

## Genes
  ddlA (TBR22_A35220): D-alanine--D-alanine ligase [K01921; EC 6.3.2.4]
  ddl (TBR22_A48220): D-alanine--D-alanine ligase [K01921; EC 6.3.2.4]
  TBR22_A38680: alanine racemase [K01775; EC 5.1.1.1]
  murF (TBR22_A48950): UDP-N-acetylmuramoyl-tripeptide--D-alanyl-D-alanine ligase [K01929; EC 6.3.2.10]
  mraY (TBR22_A48940): phospho-N-acetylmuramoyl-pentapeptide-transferase [K01000; EC 2.7.8.13]
  murG_1 (TBR22_A47380): UDP-N-acetylglucosamine--N-acetylmuramyl-(pentapeptide) pyrophosphoryl-undecaprenol N-acetylglucosamine transferase [K02563; EC 2.4.1.227]
  murG_2 (TBR22_A48910): UDP-N-acetylglucosamine--N-acetylmuramyl-(pentapeptide) pyrophosphoryl-undecaprenol N-acetylglucosamine transferase [K02563; EC 2.4.1.227]
